SIPA1L2: predicted functional interactions
Reactome functional interaction network. Organism: Homo sapiens.

- SIPA1L2 has a predicted functional interaction (classifier score) with GARNL3 (0.91), SIPA1L1 (0.93), SIPA1L3 (0.98).